Lateral root development

Organism: Ananas comosus
Source: Plant Reactome R-ACO-9030693; GO: lateral root development (GO:0048527)

Inferred computationally, by protein orthology, from the curated rice pathway; names of forms and residue numbers follow that pathway's proteins.

Part of: Root structure development
Child pathways:
- Lateral root initiation (followed by: Lateral root emergence)
- Lateral root emergence

Members (sub-pathways included) (6): Aco019537.1.path1, Aco024729.1.path1, Aco025425.1.path1, Aco030281.1.path1, LOC109717376, LOC109721370